Organism: Paludibacterium purpuratum. Proteins placed by automatic annotation (unreviewed entries).

Sub-pathway: pyridoxine 5'-phosphate from D-erythrose 4-phosphate
Step 3 of 5: phosphoserine transaminase (EC 2.6.1.52). Genes: serC (DFP86_11859, A0A4R7AW75)
  4-(phosphooxy)-L-threonine + 2-oxoglutarate = (R)-3-hydroxy-2-oxo-4-phosphooxybutanoate + L-glutamate [RHEA:16573]
  O-phospho-L-serine + 2-oxoglutarate = 3-phosphooxypyruvate + L-glutamate [RHEA:14329]
Step 4 of 5: 4-hydroxythreonine-4-phosphate dehydrogenase (EC 1.1.1.262). Genes: pdxA (DFP86_105200, A0A4R7B9H4)
  4-(phosphooxy)-L-threonine + NAD(+) = 3-amino-2-oxopropyl phosphate + CO2 + NADH [RHEA:32275]
Step 5 of 5: pyridoxine 5'-phosphate synthase (EC 2.6.99.2). Genes: pdxJ (DFP86_112129, A0A4R7AZQ1)
  3-amino-2-oxopropyl phosphate + 1-deoxy-D-xylulose 5-phosphate = pyridoxine 5'-phosphate + phosphate + 2 H2O + H(+) [RHEA:15265]

Pathway: pyridoxine 5'-phosphate biosynthesis (cofactor biosynthesis) in Paludibacterium purpuratum.
